Organism: Choanephora cucurbitarum. Proteins placed by automatic annotation (unreviewed entries).

Sub-pathway: dehydro-D-arabinono-1,4-lactone from D-arabinose
Step 2 of 2: D-arabinono-1,4-lactone oxidase (EC 1.1.3.37). Genes: GULO (A0J61_02248, A0A1C7NKV4)
  D-arabinono-1,4-lactone + O2 = dehydro-D-arabinono-1,4-lactone + H2O2 + H(+) [RHEA:23756]

Pathway: D-erythroascorbate biosynthesis (cofactor biosynthesis) in Choanephora cucurbitarum.
